Glutamine biosynthesis in Mesoflavibacter profundi YC1039

Genome GCF_014764305.1 (Bacteroidota); 6 of 6 orthologous groups present.

- GdhA, Glutamate dehydrogenase (COG0334; EC 1.4.1.2;EC 1.4.1.4): IFB02_RS00860 (WP_106689130.1, 367 aa), IFB02_RS02045 (WP_106688189.1, 408 aa), IFB02_RS06435 (WP_106687539.1, 447 aa)
  L-glutamate + NAD(+) + H2O = 2-oxoglutarate + NH4(+) + NADH + H(+); L-glutamate + NADP(+) + H2O = 2-oxoglutarate + NH4(+) + NADPH + H(+)
- GlnA, Glutamine synthetase (COG0174; EC 6.3.1.2): IFB02_RS09195 (WP_106687085.1, 339 aa)
  L-glutamate + NH4(+) + ATP = L-glutamine + ADP + phosphate + H(+)
- GltB1, Glutamate synthase domain 1 (COG0067; EC 1.4.1.13): IFB02_RS03285 (WP_106686936.1, 1501 aa)
  2 L-glutamate + NADP(+) = L-glutamine + 2-oxoglutarate + NADPH + H(+)
- GltB2, Glutamate synthase domain 2 (COG0069; EC 1.4.1.13): IFB02_RS03285 (WP_106686936.1, 1501 aa), IFB02_RS10815 (WP_106688368.1, 517 aa)
  2 L-glutamate + NADP(+) = L-glutamine + 2-oxoglutarate + NADPH + H(+)
- GltB3, Glutamate synthase domain 3 (COG0070; EC 1.4.1.13): IFB02_RS03285 (WP_106686936.1, 1501 aa)
  2 L-glutamate + NADP(+) = L-glutamine + 2-oxoglutarate + NADPH + H(+)
- GltD, NADPH-dependent glutamate synthase small chain (COG0493; EC 1.4.1.13): IFB02_RS03280 (WP_106686937.1, 488 aa)
  2 L-glutamate + NADP(+) = L-glutamine + 2-oxoglutarate + NADPH + H(+)
